Organism: Thioclava dalianensis. Proteins placed by automatic annotation (unreviewed entries).

Member: acyl phosphate:glycerol-3-phosphate acyltransferase (EC 2.3.1.275). Genes: plsY (DL1_06750, A0A074U9E6)
  an acyl phosphate + sn-glycerol 3-phosphate = a 1-acyl-sn-glycero-3-phosphate + phosphate [RHEA:34075]
Member: phosphate acyltransferase (EC 2.3.1.274). Genes: plsX (DL1_04710, A0A074U3Y6)
  a fatty acyl-[ACP] + phosphate = an acyl phosphate + holo-[ACP] [RHEA:42292]

Pathway: phospholipid metabolism (lipid metabolism) in Thioclava dalianensis.
